Dopamine biosynthesis in Furnarius figulus

Class: Catecholamine biosynthesis. Proteins placed by automatic annotation (unreviewed entries).

Other members. Genes: Th_1 (FURFIG_R11473, A0A7K5BB96)
